Entner-Doudoroff pathway in Hoyosella altamirensis

Class: Carbohydrate metabolism. Proteins placed by automatic annotation (unreviewed entries).

Member: phosphogluconate dehydratase (EC 4.2.1.12). Genes: edd (FHU29_000180, A0A839RHV4)
  6-phospho-D-gluconate = 2-dehydro-3-deoxy-6-phospho-D-gluconate + H2O [RHEA:17277]
